# Pyrimidine metabolism - Peptoclostridium acidaminophilum
KEGG pathway eac00240
Organism: Peptoclostridium acidaminophilum (Prokaryotes > Bacteria > Clostridia > Peptoclostridium)
Derived from the reference map by orthology, which does not show that the pathway is active here.
Class: Metabolism > Nucleotide metabolism

De novo pyrimidine biosynthesis, glutamine (+ PRPP) => UMP (module M00051, complete in this genome):
(1) L-Glutamine => Carbamoyl phosphate. 2 ATP + L-Glutamine + HCO3- + H2O <=> 2 ADP + Orthophosphate + L-Glutamate + Carbamoyl phosphate (R00575, EC 6.3.5.5). Catalysed by carbamoyl-phosphate synthase large subunit: carB1 (EAL2_c07980), carB2 (EAL2_c10080); carbamoyl-phosphate synthase small subunit: carA (EAL2_c10070).
(2) Carbamoyl phosphate => N-Carbamoyl-L-aspartate. Carbamoyl phosphate + L-Aspartate <=> Orthophosphate + N-Carbamoyl-L-aspartate (R01397, EC 2.1.3.2). Catalysed by aspartate carbamoyltransferase catalytic subunit: pyrB (EAL2_c09440); aspartate carbamoyltransferase regulatory subunit: pyrI (EAL2_c09450).
(3) N-Carbamoyl-L-aspartate <=> (S)-Dihydroorotate. (S)-Dihydroorotate + H2O <=> N-Carbamoyl-L-aspartate (R01993, EC 3.5.2.3). Catalysed by dihydroorotase: pyrC (EAL2_c09460).
(4) (S)-Dihydroorotate <=> Orotate. (S)-Dihydroorotate + Fumarate <=> Orotate + Succinate (R01867, EC 1.3.98.1). Catalysed by dihydroorotate dehydrogenase (fumarate): EAL2_c20820. Alternatively: (S)-Dihydroorotate + NAD+ <=> Orotate + H+ + NADH (R01869, EC 1.3.1.14). Catalysed by dihydroorotate dehydrogenase electron transfer subunit: pyrK (EAL2_c09480); dihydroorotate dehydrogenase (NAD+) catalytic subunit: pyrD (EAL2_c09490).
(5) Orotate + 5-Phospho-alpha-D-ribose 1-diphosphate <=> Orotidine 5'-phosphate. Orotidine 5'-phosphate + Diphosphate <=> Orotate + 5-Phospho-alpha-D-ribose 1-diphosphate (R01870, EC 2.4.2.10). Catalysed by orotate phosphoribosyltransferase: pyrE (EAL2_c09500).
(6) Orotidine 5'-phosphate => UMP. Orotidine 5'-phosphate <=> UMP + CO2 (R00965, EC 4.1.1.23). Catalysed by orotidine-5'-phosphate decarboxylase: pyrF (EAL2_c09470).

Pyrimidine deoxyribonucleotide biosynthesis, UDP => dTTP (module M00938, partly present):
(1) UDP => dUDP. Reaction R02018. No gene is listed for this step.
(2) dUDP <=> dUTP. ATP + dUDP <=> ADP + dUTP (R02331, EC 2.7.4.6). Catalysed by nucleoside-diphosphate kinase: ndk (EAL2_c14310).
(3) dUTP => dUMP. dUTP + H2O <=> dUMP + Diphosphate (R02100, EC 3.6.1.23). Catalysed by dUTP diphosphatase: dut (EAL2_c02830).
(4) dUMP => dTMP. 5,10-Methylenetetrahydrofolate + dUMP + NADPH + H+ <=> Tetrahydrofolate + dTMP + NADP+ (R06613, EC 2.1.1.148). Catalysed by thymidylate synthase (FAD): thyX (EAL2_c01370).
(5) dTMP => dTDP. ATP + dTMP <=> ADP + dTDP (R02094, EC 2.7.4.9). Catalysed by dTMP kinase: EAL2_c01940.
(6) dTDP <=> dTTP. ATP + dTDP <=> ADP + dTTP (R02093, EC 2.7.4.6). Catalysed by nucleoside-diphosphate kinase: ndk.

Pyrimidine ribonucleotide biosynthesis, UMP => UDP/UTP,CDP/CTP (module M00052, partly present):
(1) UMP <=> UDP. ATP + UMP <=> ADP + UDP (R00158, EC 2.7.4.22). Catalysed by uridylate kinase: pyrH (EAL2_c13340).
(2) UDP <=> UTP. ATP + UDP <=> ADP + UTP (R00156, EC 2.7.4.6). Catalysed by nucleoside-diphosphate kinase: ndk.
(3) UTP => CTP. Reaction R00571 or R00573. No gene is listed for this step.
(4) CTP <=> CDP. ATP + CDP <=> ADP + CTP (R00570, EC 2.7.4.6). Catalysed by nucleoside-diphosphate kinase: ndk.

Further reactions:
* 5,6-Dihydrouracil <=> 3-Ureidopropionate. 5,6-Dihydrouracil + H2O <=> 3-Ureidopropionate (R02269, EC 3.5.2.2). Catalysed by dihydropyrimidinase: EAL2_c19180.
* (R)-5,6-Dihydrothymine <=> (R)-3-Ureidoisobutyrate. (R)-5,6-Dihydrothymine + H2O <=> (R)-3-Ureidoisobutyrate (R03055, EC 3.5.2.2). Catalysed by dihydropyrimidinase: EAL2_c19180.
* Uracil => UMP. UMP + Diphosphate <=> Uracil + 5-Phospho-alpha-D-ribose 1-diphosphate (R00966, EC 2.4.2.9). Catalysed by uracil phosphoribosyltransferase: upp (EAL2_c03800); pyrimidine operon attenuation protein / uracil phosphoribosyltransferase: pyrR (EAL2_c14830).
* UMP => Uridine. UMP + H2O <=> Uridine + Orthophosphate (R00963, EC 3.1.3.5). Catalysed by 5'/3'-nucleotidase: surE (EAL2_c12640).
* Uridine => UMP. ATP + Uridine <=> ADP + UMP (R00964, EC 2.7.1.48). Catalysed by uridine kinase: EAL2_c08580.
* Uridine => UMP. UTP + Uridine <=> UDP + UMP (R00967). Catalysed by uridine kinase: EAL2_c08580.
* Uridine => UMP. GTP + Uridine <=> GDP + UMP (R00968, EC 2.7.1.48). Catalysed by uridine kinase: EAL2_c08580.
* Uridine => UMP. ITP + Uridine <=> IDP + UMP (R00970). Catalysed by uridine kinase: EAL2_c08580.
* Uridine <=> Uracil. Uridine + Orthophosphate <=> Uracil + alpha-D-Ribose 1-phosphate (R01876, EC 2.4.2.2). Catalysed by pyrimidine-nucleoside phosphorylase: pdp (EAL2_c15600); purine/pyrimidine-nucleoside phosphorylase: EAL2_c08020.
* Uridine => UMP. dGTP + Uridine <=> dGDP + UMP (R01880). Catalysed by uridine kinase: EAL2_c08580.
* Uridine => UMP. dTTP + Uridine <=> dTDP + UMP (R02097). Catalysed by uridine kinase: EAL2_c08580.
* Uridine => UMP. dCTP + Uridine <=> dCDP + UMP (R02327). Catalysed by uridine kinase: EAL2_c08580.
* Uridine => UMP. dUTP + Uridine <=> dUDP + UMP (R02332). Catalysed by uridine kinase: EAL2_c08580.
* dUMP => dUDP. ATP + dUMP <=> ADP + dUDP (R02098, EC 2.7.4.9). Catalysed by dTMP kinase: EAL2_c01940.
* dUMP => Deoxyuridine. dUMP + H2O <=> Deoxyuridine + Orthophosphate (R02102, EC 3.1.3.5). Catalysed by 5'/3'-nucleotidase: surE.
* Deoxyuridine <=> Uracil. Deoxyuridine + Orthophosphate <=> Uracil + 2-Deoxy-D-ribose 1-phosphate (R02484, EC 2.4.2.2). Catalysed by pyrimidine-nucleoside phosphorylase: pdp.
* dTMP => Thymidine. dTMP + H2O <=> Thymidine + Orthophosphate (R01569, EC 3.1.3.5). Catalysed by 5'/3'-nucleotidase: surE.
* Thymidine <=> Thymine + 2-Deoxy-D-ribose 1-phosphate. Thymidine + Orthophosphate <=> Thymine + 2-Deoxy-D-ribose 1-phosphate (R01570, EC 2.4.2.2). Catalysed by pyrimidine-nucleoside phosphorylase: pdp; purine/pyrimidine-nucleoside phosphorylase: EAL2_c08020.
* dTTP => dTMP. dTTP + H2O <=> dTMP + Diphosphate (R11323, EC 3.6.1.-). Catalysed by nucleoside triphosphate pyrophosphatase: EAL2_c11480.
* UTP => UMP. UTP + H2O <=> UMP + Diphosphate (R00662, EC 3.6.1.-). Catalysed by nucleoside triphosphate pyrophosphatase: EAL2_c11480.
* UTP => dUTP. UTP + Formate <=> dUTP + CO2 + H2O (R11635, EC 1.1.98.6). Catalysed by ribonucleoside-triphosphate reductase (formate): nrdD (EAL2_c17810).
* CTP => CMP. CTP + H2O <=> CMP + Diphosphate (R00515, EC 3.6.1.-). Catalysed by nucleoside triphosphate pyrophosphatase: EAL2_c11480.
* Cytosine <=> Cytidine. Cytidine + Orthophosphate <=> Cytosine + alpha-D-Ribose 1-phosphate (R02296, EC 2.4.2.2). Catalysed by pyrimidine-nucleoside phosphorylase: pdp; purine/pyrimidine-nucleoside phosphorylase: EAL2_c08020.
* Cytidine => CMP. ATP + Cytidine <=> ADP + CMP (R00513, EC 2.7.1.48). Catalysed by uridine kinase: EAL2_c08580.
* CMP => Cytidine. CMP + H2O <=> Cytidine + Orthophosphate (R00511, EC 3.1.3.5). Catalysed by 5'/3'-nucleotidase: surE.
* Cytidine => CMP. UTP + Cytidine <=> UDP + CMP (R00516). Catalysed by uridine kinase: EAL2_c08580.
* CMP <=> CDP. ATP + CMP <=> ADP + CDP (R00512, EC 2.7.4.25). Catalysed by CMP/dCMP kinase: cmk (EAL2_c13770).
* dCDP <=> dCTP. ATP + dCDP <=> ADP + dCTP (R02326, EC 2.7.4.6). Catalysed by nucleoside-diphosphate kinase: ndk.
* dCMP => dUMP. dCMP + H2O <=> dUMP + Ammonia (R01663, EC 3.5.4.12). Catalysed by dCMP deaminase: comEB (EAL2_c03810).
* dCMP => Deoxycytidine. dCMP + H2O <=> Deoxycytidine + Orthophosphate (R01664, EC 3.1.3.5). Catalysed by 5'/3'-nucleotidase: surE.
* dCMP <=> dCDP. ATP + dCMP <=> ADP + dCDP (R01665, EC 2.7.4.25). Catalysed by CMP/dCMP kinase: cmk.
* 2'-Deoxy-5-hydroxymethylcytidine-5'-diphosphate => 2'-Deoxy-5-hydroxymethylcytidine-5'-triphosphate. 2'-Deoxy-5-hydroxymethylcytidine-5'-diphosphate + ATP <=> 2'-Deoxy-5-hydroxymethylcytidine-5'-triphosphate + ADP (R00139, EC 2.7.4.6). Catalysed by nucleoside-diphosphate kinase: ndk.
* Deoxycytidine => Deoxyuridine. Deoxycytidine + H2O <=> Deoxyuridine + Ammonia (R02485, EC 3.5.4.5). Catalysed by cytidine deaminase: cdd (EAL2_c14270).
* Cytidine => CMP. GTP + Cytidine <=> GDP + CMP (R00517, EC 2.7.1.48). Catalysed by uridine kinase: EAL2_c08580.
* Cytidine => CMP. dATP + Cytidine <=> dADP + CMP (R01548). Catalysed by uridine kinase: EAL2_c08580.
* Cytidine => Uridine. Cytidine + H2O <=> Uridine + Ammonia (R01878, EC 3.5.4.5). Catalysed by cytidine deaminase: cdd.
* Cytidine => CMP. dGTP + Cytidine <=> dGDP + CMP (R02091). Catalysed by uridine kinase: EAL2_c08580.
* Cytidine => CMP. dCTP + Cytidine <=> dCDP + CMP (R02371). Catalysed by uridine kinase: EAL2_c08580.
* Cytidine => CMP. dUTP + Cytidine <=> dUDP + CMP (R02372). Catalysed by uridine kinase: EAL2_c08580.
* CTP => dCTP. CTP + Formate <=> dCTP + CO2 + H2O (R11636, EC 1.1.98.6). Catalysed by ribonucleoside-triphosphate reductase (formate): nrdD.
* 3'-UMP => Uridine. 3'-UMP + H2O <=> Uridine + Orthophosphate (R01877, EC 3.1.3.6). Catalysed by 5'/3'-nucleotidase: surE.
* 3'-CMP => Cytidine. 3'-CMP + H2O <=> Cytidine + Orthophosphate (R02370, EC 3.1.3.6). Catalysed by 5'/3'-nucleotidase: surE.

Compounds on the reference map, across all species:
UDP; DNA; RNA; CMP; CTP; L-Glutamine; UTP; Urea; beta-Alanine; UMP; Uracil; CDP; 5-Phospho-alpha-D-ribose 1-diphosphate; Carbamoyl phosphate; Thymine; Thymidine; 3-Oxopropanoate; dCMP; Orotate; Uridine; (S)-Dihydroorotate; dTDP; dTMP; dUMP; Cytosine; Malonate; 5,6-Dihydrouracil; N-Carbamoyl-L-aspartate; dCTP; dTTP; dUTP; Cytidine; Deoxyuridine; 2-Deoxy-D-ribose 1-phosphate; dCDP; Barbiturate; Deoxycytidine; 3',5'-Cyclic CMP; 3-Hydroxypropanoate; Orotidine 5'-phosphate; Pseudouridine 5'-phosphate; (R)-3-Amino-2-methylpropanoate; dUDP; 3'-UMP; Carbamate; Pseudouridine; Methylmalonate; 2',3'-Cyclic CMP; 2',3'-Cyclic UMP; 5-Methylcytosine; 3-Ureidopropionate; 5-Hydroxymethyldeoxycytidylate; 5-Methylbarbiturate; 3'-CMP; P1,P4-Bis(5'-uridyl) tetraphosphate; 2'-Deoxy-5-hydroxymethylcytidine-5'-diphosphate; 2'-Deoxy-5-hydroxymethylcytidine-5'-triphosphate; 3-Oxo-3-ureidopropanoate; (Z)-3-Ureidoacrylate peracid; (Z)-3-Peroxyaminoacrylate; Aminoacrylate; Ureidoacrylate; 3-Oxo-3-ureidoisobutyrate; (R)-5,6-Dihydrothymine; (R)-3-Ureidoisobutyrate; 3',5'-Cyclic UMP

Modules complete in this genome:
* De novo pyrimidine biosynthesis, glutamine (+ PRPP) => UMP (M00051)

Related pathways:
* Pentose phosphate pathway; Arginine biosynthesis; Alanine, aspartate and glutamate metabolism; Valine, leucine and isoleucine degradation; beta-Alanine metabolism
